# ABC transporters - Silvanigrella aquatica
KEGG pathway saqi02010
Organism: Silvanigrella aquatica (Prokaryotes > Bacteria > Bdellovibrionota > Silvanigrella)
Projected from a reference pathway through KEGG orthologs, so not all of it need apply to this organism.
Class: Environmental Information Processing > Membrane transport

Interactions and regulation (reference wiring, genes placed by orthology)
Orthophosphate is linked to the complex of AXG55_07735 [pstB]/AXG55_12815 [pstB] + AXG55_07740 [pstA] + AXG55_07745 [pstC] + AXG55_07750 [pstS] (relation type not given).
Orthophosphoric monoester is linked to the complex of AXG55_05330 [phnC] + AXG55_05335 [phnE] + AXG55_12140 [phnD] (relation type not given).
L-Histidine is linked to AXG55_07125 [hisJ] (relation type not given).
Alkanesulfonate is linked to AXG55_09795 [ssuB] (relation type not given).
Spermidine/Putrescine is linked to AXG55_00530 [potD]/AXG55_05655 [potD] (relation type not given).
Fe3+ is linked to the complex of AXG55_10635 [afuC] + AXG55_10630 [afuB] + AXG55_10625 [afuA] (relation type not given).
L-Cystine is linked to AXG55_06930 [tcyA]/AXG55_07775 [tcyA]/AXG55_11310 [tcyA] (relation type not given).
Lipoprotein is linked to the complex of AXG55_13335 [lolD] + AXG55_07990 [lolC_E_F]/AXG55_13330 [lolC_E_F] (relation type not given).
L-Arginine/L-Lysine/L-Histidine is linked to AXG55_05270 [artP] (relation type not given).
Lipopolysaccharide is linked to the complex of AXG55_02155 [lptB] + AXG55_06120 [lptG] (relation type not given).
Heme is linked to the complex of AXG55_01620 [ccmB] + AXG55_01615 [ccmC] (relation type not given).
Betaine/Choline/L-Proline is linked to the complex of AXG55_13040 [proV] + AXG55_13035 [proW] + AXG55_13030 [proX] (relation type not given).
L-Valine/L-Leucine/L-Isoleucine is linked to the complex of AXG55_04175 [livF] + AXG55_04180 [livG] + AXG55_04185 [livM] + AXG55_04190 [livH] + AXG55_04195 [livK]/AXG55_04200 [livK]/AXG55_04205 [livK] (relation type not given).
D-Methionine is linked to the complex of AXG55_12155 [metN] + AXG55_12150 [metI] + AXG55_12145 [metQ] (relation type not given).
Oligopeptide is linked to the complex of AXG55_05275 [oppF] + oppD + AXG55_05285 [oppC] + oppB + AXG55_05295 [oppA] group (AXG55_05295 [oppA], AXG55_05865 [oppA], AXG55_08345 [oppA], AXG55_08625 [oppA]) (relation type not given).
Dipeptide/Heme/5-Aminolevulinate is linked to AXG55_05440 [dppA] group (AXG55_05440 [dppA], AXG55_05995 [dppA], AXG55_06000 [dppA], AXG55_06010 [dppA]) (relation type not given).
Phospholipid is linked to the complex of AXG55_10220 [mlaF]/AXG55_13765 [mlaF] + AXG55_10225 [mlaE] + AXG55_10215 [mlaD] (relation type not given).
Vitamin B12 is linked to AXG55_14300 [btuF] (relation type not given).
Manganese is linked to AXG55_08910 [mntA] (relation type not given).
Manganese is linked to AXG55_08915 [mntB] (relation type not given).
Adenosine/Inosine/Uridine is linked to the complex of AXG55_00190 [bmpA] group (AXG55_00190 [bmpA], AXG55_00195 [bmpA], AXG55_00200 [bmpA], AXG55_06275 [bmpA]) + AXG55_00175 [nupC] + AXG55_00185 [nupA] + AXG55_00180 [nupB] (relation type not given).
D-Xylose is linked to the complex of AXG55_04690 [xylG] + AXG55_04695 [xylH] + AXG55_04685 [xylF] (relation type not given).
AI-2/D-Ribose/D-Xylose is linked to AXG55_01130 [rbsB] (relation type not given).
sn-Glycerol 3-phosphate is linked to the complex of ugpC + AXG55_14225 [ugpE] + AXG55_14220 [ugpA] + AXG55_14215 [ugpB] (relation type not given).

Genes
AXG55_09795: hypothetical protein [K15555; EC 7.6.2.14]
AXG55_10625: hypothetical protein [K02012]
AXG55_10630: hypothetical protein [K02011]
AXG55_10635: hypothetical protein [K02010; EC 7.2.2.7]
AXG55_00530: hypothetical protein [K11069]
AXG55_05655: hypothetical protein [K11069]
AXG55_13030: glycine/betaine ABC transporter substrate-binding protein [K02002]
AXG55_13035: choline ABC transporter permease subunit [K02001]
AXG55_13040: hypothetical protein [K02000; EC 7.6.2.9]
AXG55_10215: hypothetical protein [K02067]
AXG55_10225: hypothetical protein [K02066]
AXG55_10220: ABC transporter ATP-binding protein [K02065]
AXG55_13765: hypothetical protein [K02065]
AXG55_00190: hypothetical protein [K07335]
AXG55_00195: hypothetical protein [K07335]
AXG55_00200: hypothetical protein [K07335]
AXG55_06275: hypothetical protein [K07335]
AXG55_00180: ribose ABC transporter permease [K23535]
AXG55_00175: sugar ABC transporter permease [K23536]
AXG55_00185: hypothetical protein [K23537]
AXG55_01130: hypothetical protein [K10439]
AXG55_04685: hypothetical protein [K10543]
AXG55_04695: hypothetical protein [K10544]
AXG55_04690: D-xylose ABC transporter ATP-binding protein [K10545; EC 7.5.2.10]
AXG55_14215: hypothetical protein [K05813]
AXG55_14220: glycerol-3-phosphate transporter permease [K05814]
AXG55_14225: glycerol-3-phosphate transporter [K05815]
ugpC (AXG55_14230): sn-glycerol-3-phosphate ABC transporter ATP-binding protein UgpC [K05816; EC 7.6.2.10]
AXG55_07750: phosphate ABC transporter substrate-binding protein PstS [K02040]
AXG55_07745: phosphate ABC transporter permease subunit PstC [K02037]
AXG55_07740: phosphate ABC transporter, permease protein PstA [K02038]
AXG55_07735: phosphate ABC transporter ATP-binding protein [K02036; EC 7.3.2.1]
AXG55_12815: hypothetical protein [K02036; EC 7.3.2.1]
AXG55_12140: hypothetical protein [K02044]
AXG55_05335: phosphonate ABC transporter, permease protein PhnE [K02042]
AXG55_05330: phosphonate ABC transporter ATP-binding protein [K02041; EC 7.3.2.2]
AXG55_07125: hypothetical protein [K10014]
AXG55_06930: hypothetical protein [K02424]
AXG55_07775: hypothetical protein [K02424]
AXG55_11310: hypothetical protein [K02424]
AXG55_05270: hypothetical protein [K23059]
AXG55_04195: hypothetical protein [K01999]
AXG55_04200: hypothetical protein [K01999]
AXG55_04205: hypothetical protein [K01999]
AXG55_04190: hypothetical protein [K01997]
AXG55_04185: hypothetical protein [K01998]
AXG55_04180: hypothetical protein [K01995]
AXG55_04175: ABC transporter ATP-binding protein [K01996]
AXG55_12145: hypothetical protein [K02073]
AXG55_12150: methionine ABC transporter permease [K02072]
AXG55_12155: methionine ABC transporter ATP-binding protein [K02071]
AXG55_05295: hypothetical protein [K15580]
AXG55_05865: hypothetical protein [K15580]
AXG55_08345: hypothetical protein [K15580]
AXG55_08625: hypothetical protein [K15580]
oppB (AXG55_05290): oligopeptide transporter permease [K15581]
AXG55_05285: peptide ABC transporter permease [K15582]
oppD (AXG55_05280): ABC transporter ATP-binding protein [K15583]
AXG55_05275: oligopeptide ABC transporter ATP-binding protein OppF [K10823]
AXG55_05440: hypothetical protein [K12368]
AXG55_05995: hypothetical protein [K12368]
AXG55_06000: hypothetical protein [K12368]
AXG55_06010: hypothetical protein [K12368]
AXG55_11170: hypothetical protein [K13894]
AXG55_11165: hypothetical protein [K13895]
AXG55_14300: hypothetical protein [K06858]
AXG55_08910: hypothetical protein [K11603; EC 7.2.2.5]
AXG55_08915: hypothetical protein [K19976]
AXG55_07990: hypothetical protein [K09808]
AXG55_13330: hypothetical protein [K09808]
AXG55_13335: lipoprotein ABC transporter ATP-binding protein [K09810; EC 7.6.2.-]
AXG55_01615: hypothetical protein [K02195]
AXG55_01620: hypothetical protein [K02194]
AXG55_06120: hypothetical protein [K11720]
AXG55_02155: LPS export ABC transporter ATP-binding protein [K06861; EC 7.5.2.5]
AXG55_13370: hypothetical protein [K11085; EC 7.5.2.6]
AXG55_05940: hypothetical protein [K18889]
AXG55_03225: hypothetical protein [K18104; EC 7.6.2.2]
AXG55_05935: hypothetical protein [K18888]
